Organism: Pachysolen tannophilus NRRL Y-2460. Proteins placed by automatic annotation (unreviewed entries).

Other members. Genes: PACTADRAFT_19002 (A0A1E4TPC6), PACTADRAFT_51674 (A0A1E4TQD8), PACTADRAFT_4030 (A0A1E4TQQ8), PACTADRAFT_50545 (A0A1E4TSF3), PACTADRAFT_3862 (A0A1E4TTA5), PACTADRAFT_25288 (A0A1E4TUZ4), PACTADRAFT_41132 (A0A1E4TVL0), PACTADRAFT_2270 (A0A1E4TW61), PACTADRAFT_65547 (A0A1E4TYR4), PACTADRAFT_27578 (A0A1E4TYR9), PACTADRAFT_74808 (A0A1E4TZU7), PACTADRAFT_40242 (A0A1E4TZX8), PACTADRAFT_38885 (A0A1E4U039), PACTADRAFT_31091 (A0A1E4U0X5), PACTADRAFT_36975 (A0A1E4U1D1), PACTADRAFT_185606 (A0A1E4U1Z1)

Pathway: glycosylphosphatidylinositol-anchor biosynthesis (glycolipid biosynthesis) in Pachysolen tannophilus NRRL Y-2460.
